Organism: Faecalibacter macacae. Proteins placed by automatic annotation (unreviewed entries).

Member: 3-hydroxyacyl-CoA dehydrogenase (EC 1.1.1.35). Genes: EAH69_11455 (A0A3L9M3I5)
  a (3S)-3-hydroxyacyl-CoA + NAD(+) = a 3-oxoacyl-CoA + NADH + H(+) [RHEA:22432]

Pathway: fatty acid beta-oxidation (lipid metabolism) in Faecalibacter macacae.
